Cholesterol biosynthesis 3 (Kandustch-Russell pathway) in Danio rerio
Subsystem of Zebrafish-GEM, a genome-scale metabolic model of Danio rerio, version 2.1.0. It holds 16 reactions and 9 genes.

1. lanosterol delta24-reductase (MAR01535), EC 1.3.1.72
   H+ + lanosterol + NADPH -> 24,25-dihydrolanosterol + NADP+  (cytosol)
   Genes: dhcr24

2. cytochrome P450 (24,25-dihydrolanosterol) (MAR01536), EC 1.14.14.154
   24,25-dihydrolanosterol + H+ + NADPH + O2 -> 4,4-dimethyl-14alpha-hydroxymethyl-5alpha-cholesta-8-en-3beta-ol + H2O + NADP+  (cytosol)
   Genes: cyp51a1

3. cytochrome P450 (MAR01538), EC 1.14.14.154
   4,4-dimethyl-14alpha-hydroxymethyl-5alpha-cholesta-8-en-3beta-ol + H+ + NADPH + O2 -> 4,4-dimethyl-14alpha-formyl-5alpha-cholesta-8-en-3beta-ol + 2 H2O + NADP+  (cytosol)
   Genes: cyp51a1

4. cytochrome P450 (4,4-dimethyl-14alpha-formyl-5alpha-cholesta-8-en-3beta-ol) (MAR01539), EC 1.14.14.154
   4,4-dimethyl-14alpha-formyl-5alpha-cholesta-8-en-3beta-ol + NADPH + O2 -> formate + H2O + NADP+ + 4,4-dimethyl-5alpha-cholesta-8,14-dien-3beta-ol  (cytosol)
   Genes: cyp51a1

5. Delta(14)-sterol reductase (4,4-dimethyl-5alpha-cholesta-8,14-dien-3-beta-ol) (MAR01540), EC 1.3.1.70
   H+ + NADPH + 4,4-dimethyl-5alpha-cholesta-8,14-dien-3beta-ol -> 4,4-dimethyl-5alpha-cholesta-8-en-3-beta-ol + NADP+  (cytosol)
   Genes: lbr or tm7sf2
   Evidence: PMID 11111101

6. 4alpha-methylsterol monooxygenase (4,4-dimethyl-5alpha-cholesta-8-en-3-beta-ol) (MAR01543), EC 1.14.18.9
   4,4-dimethyl-5alpha-cholesta-8-en-3-beta-ol + H+ + NADPH + O2 -> 4alpha-hydroxymethyl-4beta-methyl-5alpha-cholesta-8-en-3beta-ol + H2O + NADP+  (cytosol)
   Genes: msmo1 or faxdc2

7. 4alpha-methylsterol monooxygenase (MAR01544), EC 1.14.18.9
   4alpha-hydroxymethyl-4beta-methyl-5alpha-cholesta-8-en-3beta-ol + H+ + NADPH + O2 -> 4alpha-formyl-4beta-methyl-5alpha-cholesta-8-en-3beta-ol + 2 H2O + NADP+  (cytosol)
   Genes: msmo1 or faxdc2

8. 4alpha-methylsterol monooxygenase (MAR01545), EC 1.14.18.9
   4alpha-formyl-4beta-methyl-5alpha-cholesta-8-en-3beta-ol + H+ + NADPH + O2 -> 4alpha-carboxy-4beta-methyl-5alpha-cholesta-8-en-3beta-ol + H2O + NADP+  (cytosol)
   Genes: msmo1 or faxdc2

9. NAD(P) dependent steroid dehydrogenase-like (MAR01546), EC 1.1.1.170
   4alpha-carboxy-4beta-methyl-5alpha-cholesta-8-en-3beta-ol + NADP+ -> 4alpha-methyl-5alpha-cholesta-8-en-3-one + CO2 + H+ + NADPH  (cytosol)
   Genes: nsdhl

10. hydroxysteroid 17-beta dehydrogenase (4alpha-methyl-5alpha-cholesta-8-en-3-one) (MAR01547), EC 1.1.1.270
   4alpha-methyl-5alpha-cholesta-8-en-3-one + H+ + NADPH -> 4alpha-methyl-cholesta-8-enol + NADP+  (cytosol)
   Genes: hsd17b7

11. 4alpha-methylsterol monooxygenase (4alpha-methyl-cholesta-8-enol) (MAR01548), EC 1.14.18.9
   4alpha-methyl-cholesta-8-enol + H+ + NADPH + O2 -> 4alpha-hydroxymethyl-5alpha-cholesta-8-en-3beta-ol + H2O + NADP+  (cytosol)
   Genes: msmo1 or faxdc2

12. 4alpha-methylsterol monooxygenase (MAR01549), EC 1.14.18.9
   4alpha-hydroxymethyl-5alpha-cholesta-8-en-3beta-ol + H+ + NADPH + O2 -> 4alpha-formyl-5alpha-cholesta-8-en-3beta-ol + 2 H2O + NADP+  (cytosol)
   Genes: msmo1 or faxdc2

13. 4alpha-methylsterol monooxygenase (4alpha-formyl-5alpha-cholesta-8-en-3beta-ol) (MAR01550), EC 1.14.18.9
   4alpha-formyl-5alpha-cholesta-8-en-3beta-ol + H+ + NADPH + O2 -> 4alpha-carboxy-5alpha-cholesta-8-en-3beta-ol + H2O + NADP+  (cytosol)
   Genes: msmo1 or faxdc2

14. NAD(P) dependent steroid dehydrogenase-like (MAR01551), EC 1.1.1.170
   4alpha-carboxy-5alpha-cholesta-8-en-3beta-ol + NADP+ -> 5alpha-cholesta-8-en-3-one + CO2 + H+ + NADPH  (cytosol)
   Genes: nsdhl

15. hydroxysteroid 17-beta dehydrogenase (5alpha-cholesta-8-en-3-one) (MAR01552), EC 1.1.1.270
   5alpha-cholesta-8-en-3-one + H+ + NADPH -> cholestenol + NADP+  (cytosol)
   Genes: hsd17b7

16. 5alpha-Cholest-7-en-3beta-ol delta7-delta8-isomerase (MAR01553), EC 5.3.3.5
   cholestenol -> lathosterol  (cytosol)
   Genes: ebp
   Evidence: PMID 11111101, 12133002, 4475632, 5810070